Coenzyme A biosynthesis in Amycolatopsis decaplanina DSM 44594

Class: Cofactor biosynthesis. Proteins placed by automatic annotation (unreviewed entries).

Sub-pathway: CoA from (R)-pantothenate
Step 1 of 5: pantothenate kinase (EC 2.7.1.33). Genes: coaA (H074_13307, M2YYJ2), coaX (H074_02965, M2ZU69)
  (R)-pantothenate + ATP = (R)-4'-phosphopantothenate + ADP + H(+) [RHEA:16373]
Step 3 of 5: phosphopantothenoylcysteine decarboxylase (EC 4.1.1.36); phosphopantothenate--cysteine ligase (CTP) (EC 6.3.2.5). Genes: coaBC (H074_08625, M2ZNN2)
  N-[(R)-4-phosphopantothenoyl]-L-cysteine + H(+) = (R)-4'-phosphopantetheine + CO2 [RHEA:16793]
  (R)-4'-phosphopantothenate + L-cysteine + CTP = N-[(R)-4-phosphopantothenoyl]-L-cysteine + CMP + diphosphate + H(+) [RHEA:19397]
Step 4 of 5: pantetheine-phosphate adenylyltransferase (EC 2.7.7.3). Genes: coaD (H074_17843, M2XBE8)
  (R)-4'-phosphopantetheine + ATP + H(+) = 3'-dephospho-CoA + diphosphate [RHEA:19801]
Step 5 of 5: dephospho-CoA kinase (EC 2.7.1.24). Genes: coaE (H074_00872, M2ZWS7)
  3'-dephospho-CoA + ATP = ADP + CoA + H(+) [RHEA:18245]
